Glycerol degradation via glycerol kinase pathway in Micromonospora chokoriensis

Class: Polyol metabolism. Proteins placed by automatic annotation (unreviewed entries).

Sub-pathway: sn-glycerol 3-phosphate from glycerol
Step 1 of 1: glycerol kinase (EC 2.7.1.30). Genes: glpK (GA0070612_2159, A0A1C4W6J8)
  glycerol + ATP = sn-glycerol 3-phosphate + ADP + H(+) [RHEA:21644]
